Organism: Zea mays
Source: MapMan bin assignment (MapMan store resource 537)

Genes assigned to this bin (3):
- LOC100286059 (uncharacterized LOC100286059)
- LOC100272843 (Splicing factor U2af large subunit A)
- LOC100192903 (Splicing factor U2AF subunit)

MapMan bin: RNA processing > pre-RNA splicing > U2-type-intron-specific major spliceosome > U2 small nuclear ribonucleoprotein particle (snRNP) > U2AF pre-RNA splicing auxiliary factor heterodimer > large subunit U2AF2/U2AF65
Identifier: 16.1.1.2.10.2
Parent bin: RNA processing > pre-RNA splicing > U2-type-intron-specific major spliceosome > U2 small nuclear ribonucleoprotein particle (snRNP) > U2AF pre-RNA splicing auxiliary factor heterodimer
